L-cysteine biosynthesis in Aromatoleum aromaticum EbN1

Class: Amino-acid biosynthesis. Proteins placed by automatic annotation (unreviewed entries).

Sub-pathway: L-cysteine from L-serine
Step 2 of 2: cysteine synthase (EC 2.5.1.47). Genes: cysK (ebA4678, Q5P1P3), cysM (ebA896, Q5P7V7)
  O-acetyl-L-serine + hydrogen sulfide = L-cysteine + acetate [RHEA:14829]
